Pathway: Phenylalanine metabolism - Thioflavicoccus mobilis
KEGG pathway tmb00360
Organism: Thioflavicoccus mobilis (Prokaryotes > Bacteria > other Gammaproteobacteria > Thioflavicoccus)
The steps and any description are KEGG's general ones. This genome's genes are matched to them by orthology.
Class: Metabolism > Amino acid metabolism

Reactions
* trans-Cinnamate => cis-3-(3-Carboxyethenyl)-3,5-cyclohexadiene-1,2-diol. trans-Cinnamate + Oxygen + NADH + H+ <=> cis-3-(3-Carboxyethenyl)-3,5-cyclohexadiene-1,2-diol + NAD+ (R06783, EC 1.14.12.19). Catalysed by 3-phenylpropionate/trans-cinnamate dioxygenase ferredoxin component: Thimo_2705.
* 4-Hydroxy-2-oxopentanoate => Acetaldehyde. Acetaldehyde + Pyruvate <=> 4-Hydroxy-2-oxopentanoate (R00750, EC 4.1.3.39). Catalysed by 4-hydroxy 2-oxovalerate aldolase: Thimo_1223.
* Phenylpropanoate => cis-3-(Carboxy-ethyl)-3,5-cyclo-hexadiene-1,2-diol. Phenylpropanoate + Oxygen + NADH + H+ <=> cis-3-(Carboxy-ethyl)-3,5-cyclo-hexadiene-1,2-diol + NAD+ (R06782, EC 1.14.12.19). Catalysed by 3-phenylpropionate/trans-cinnamate dioxygenase ferredoxin component: Thimo_2705.
* Phenylpyruvate <=> L-Phenylalanine. L-Phenylalanine + 2-Oxoglutarate <=> Phenylpyruvate + L-Glutamate (R00694, EC 2.6.1.1, 2.6.1.9). Catalysed by aspartate aminotransferase: Thimo_1818; histidinol-phosphate aminotransferase: Thimo_1303, Thimo_2747.
* Phenylpyruvate <=> 2-Hydroxy-3-phenylpropenoate (R01378, EC 5.3.2.1). Catalysed by phenylpyruvate tautomerase: Thimo_1880.
* L-Phenylalanine => 2-Phenylacetamide. L-Phenylalanine + Oxygen <=> 2-Phenylacetamide + CO2 (R00698, EC 1.11.1.21). Catalysed by catalase-peroxidase: Thimo_3545.
